Target: Hsp90aa1
Organism: Mus musculus (translated from human by orthology)
Evidence: text mining, prediction, high-throughput screens or automatic expansion of pathway diagrams; not curated as such by hand
Identifier: P07901
Protein name: Heat shock protein HSP 90-alpha

Text-mined or predicted regulation:
1. Hsf1 (Heat shock factor protein 1) induces transcription of Hsp90aa1 [ENCODE-proximal, ExTRI, GEREDB, JASPAR, ReMap, DoRothEA confidence C; PMID 10440232, 15706094, 17965413, 19818013, 20045681, 20668218, 21932106, 9880553]
2. Tp53 (Cellular tumor antigen p53) induces transcription of Hsp90aa1 [ExTRI; PMID 15284248, 15358769, 18996350, 24451373]
3. Cebpb (CCAAT/enhancer-binding protein beta) induces transcription of Hsp90aa1 [ExTRI; PMID 10440232, 9880553]
4. Hif1a (Hypoxia-inducible factor 1-alpha) induces transcription of Hsp90aa1 [ExTRI; PMID 14726529, 20068160]
5. Stat5b (Signal transducer and activator of transcription 5B) induces transcription of Hsp90aa1 [ExTRI, GEREDB; PMID 19014541, 22552610]
6. Ar (Androgen receptor) induces transcription of Hsp90aa1 [TFactS, DoRothEA confidence D; PMID 11867260]
7. Esr1 (Estrogen receptor) induces transcription of Hsp90aa1 [ExTRI; PMID 16483936]
8. Hsf2 (Heat shock factor protein 2) induces transcription of Hsp90aa1 [ExTRI; PMID 17915561]
9. Hsf4 (Heat shock factor protein 4) induces transcription of Hsp90aa1 [GEREDB; PMID 8972228]
10. Jun (Transcription factor Jun) induces transcription of Hsp90aa1 [ExTRI; PMID 16483936]
11. Klf4 (Krueppel-like factor 4) induces transcription of Hsp90aa1 [GEREDB, ReMap, DoRothEA confidence D; PMID 19669938]
12. Nfkb1 (Nuclear factor NF-kappa-B p105 subunit) induces transcription of Hsp90aa1 [ExTRI; PMID 16483936]
13. Rela (Transcription factor p65) induces transcription of Hsp90aa1 [ExTRI; PMID 16483936]
14. Stat5a (Signal transducer and activator of transcription 5A) induces transcription of Hsp90aa1 [ExTRI; PMID 19014541]
15. Transcription factors without a cited paper, each regulates transcription of Hsp90aa1: Arid2, Hbp1, Mxi1, Nr5a2, Nrf1, Rara, Smad5, Sp4, Tgif2, Zbtb11 [ReMap, DoRothEA confidence D]; Cebpa, Ctcf, E2f4, Ets1, Fos, Foxa1, Gata2, Mitf, Spi1, Tfap2c, Vdr [PAZAR, DoRothEA confidence D]; E2f1 [ENCODE-proximal, ReMap, DoRothEA confidence D]; Egr1 [ENCODE-proximal, JASPAR, PAZAR, DoRothEA confidence C]; Ppargc1a, Zeb1 [ENCODE-proximal]; Thap1 [ARACNe-GTEx, ReMap, DoRothEA confidence C]
16. Phosphorylation at Ser263 by Csnk1e [KEA; PMID 17570479]